L-lysine biosynthesis via AAA pathway in Bipolaris maydis ATCC 48331

Class: Amino-acid biosynthesis. Proteins placed by automatic annotation (unreviewed entries).

Sub-pathway: L-alpha-aminoadipate from 2-oxoglutarate
Step 1 of 5: homocitrate synthase (EC 2.3.3.14). Genes: COCC4DRAFT_135814 (N4WZL5)
  acetyl-CoA + 2-oxoglutarate + H2O = (2R)-homocitrate + CoA + H(+) [RHEA:12929]
Step 3 of 5: homoaconitate hydratase (EC 4.2.1.36). Genes: COCC4DRAFT_192756 (N4X1A0)
  (2R,3S)-homoisocitrate = cis-homoaconitate + H2O [RHEA:15485]

Sub-pathway: L-lysine from L-alpha-aminoadipate (fungal route)
Step 1 of 3: L-aminoadipate-semialdehyde dehydrogenase (EC 1.2.1.31); L-2-aminoadipate reductase (EC 1.2.1.95). Genes: COCC4DRAFT_184019 (N4Y051)
  (S)-2-amino-6-oxohexanoate + NADP(+) + H2O = L-2-aminoadipate + NADPH + 2 H(+) [RHEA:12304]
  (S)-2-amino-6-oxohexanoate + AMP + diphosphate + NADP(+) = L-2-aminoadipate + NADPH + ATP + H(+) [RHEA:46936]
  (S)-2-amino-6-oxohexanoate + NAD(+) + H2O = L-2-aminoadipate + NADH + 2 H(+) [RHEA:12308]
Step 3 of 3: saccharopine dehydrogenase (NAD(+), L-lysine-forming) (EC 1.5.1.7). Genes: COCC4DRAFT_65955 (N4WHR4)
  L-saccharopine + NAD(+) + H2O = L-lysine + 2-oxoglutarate + NADH + H(+) [RHEA:12440]
